Pathway: Pantothenate and CoA biosynthesis - Shewanella decolorationis
KEGG pathway sdeo00770
Organism: Shewanella decolorationis (Prokaryotes > Bacteria > other Gammaproteobacteria > Shewanella)
Projected from a reference pathway through KEGG orthologs, so not all of it need apply to this organism.
Class: Metabolism > Metabolism of cofactors and vitamins

## Coenzyme A biosynthesis, pantothenate => CoA (module M00120, complete in this genome)
(1) Pantothenate => D-4'-Phosphopantothenate. ATP + Pantothenate <=> ADP + D-4'-Phosphopantothenate (R03018, EC 2.7.1.33). Catalysed by type I pantothenate kinase: coaA (D0436_01225).
(2) D-4'-Phosphopantothenate => (R)-4'-Phosphopantothenoyl-L-cysteine. CTP + D-4'-Phosphopantothenate + L-Cysteine <=> CMP + Diphosphate + (R)-4'-Phosphopantothenoyl-L-cysteine (R04231, EC 6.3.2.5). Catalysed by phosphopantothenoylcysteine decarboxylase / phosphopantothenate---cysteine ligase: coaBC (D0436_20255).
(3) (R)-4'-Phosphopantothenoyl-L-cysteine => Pantetheine 4'-phosphate. (R)-4'-Phosphopantothenoyl-L-cysteine <=> Pantetheine 4'-phosphate + CO2 (R03269, EC 4.1.1.36). Catalysed by phosphopantothenoylcysteine decarboxylase / phosphopantothenate---cysteine ligase: coaBC.
(4) Pantetheine 4'-phosphate <=> Dephospho-CoA. ATP + Pantetheine 4'-phosphate <=> Diphosphate + Dephospho-CoA (R03035, EC 2.7.7.3). Catalysed by pantetheine-phosphate adenylyltransferase: coaD (D0436_21580).
(5) Dephospho-CoA => CoA. ATP + Dephospho-CoA <=> ADP + CoA (R00130, EC 2.7.1.24). Catalysed by dephospho-CoA kinase: coaE (D0436_02935).

## Pantothenate biosynthesis, valine/L-aspartate => pantothenate (module M00119, partly present)
(1) L-Valine <=> 3-Methyl-2-oxobutanoic acid. L-Valine + 2-Oxoglutarate <=> 3-Methyl-2-oxobutanoic acid + L-Glutamate (R01214, EC 2.6.1.42). Catalysed by branched-chain amino acid aminotransferase: D0436_02650.
(2) 3-Methyl-2-oxobutanoic acid => 2-Dehydropantoate. 5,10-Methylenetetrahydrofolate + 3-Methyl-2-oxobutanoic acid + H2O <=> Tetrahydrofolate + 2-Dehydropantoate (R01226, EC 2.1.2.11). Catalysed by 3-methyl-2-oxobutanoate hydroxymethyltransferase: panB (D0436_18495).
(3) 2-Dehydropantoate <=> (R)-Pantoate. (R)-Pantoate + NADP+ <=> 2-Dehydropantoate + NADPH + H+ (R02472, EC 1.1.1.169). Catalysed by 2-dehydropantoate 2-reductase: D0436_05375.
(4) New starting compound: L-Aspartate => beta-Alanine. L-Aspartate <=> beta-Alanine + CO2 (R00489, EC 4.1.1.11). Catalysed by aspartate 1-decarboxylase: panP (D0436_14380).
(5) (R)-Pantoate + beta-Alanine => Pantothenate. ATP + (R)-Pantoate + beta-Alanine <=> AMP + Diphosphate + Pantothenate (R02473, EC 6.3.2.1). Catalysed by pantoate--beta-alanine ligase: panC (D0436_18500).

## Further reactions
- Pantetheine 4'-phosphate <=> Dephospho-CoA. Dephospho-CoA + H2O <=> Pantetheine 4'-phosphate + AMP (R03036, EC 3.6.1.9). Catalysed by nucleoside triphosphate diphosphatase: mazG (D0436_16660).
- CoA + Apo-[acyl-carrier protein] => Acyl-carrier protein + Adenosine 3',5'-bisphosphate. CoA + Apo-[acyl-carrier protein] <=> Adenosine 3',5'-bisphosphate + Acyl-carrier protein (R01625, EC 2.7.8.7, 2.7.8.-). Catalysed by holo-[acyl-carrier protein] synthase: acpS (D0436_16020); 4'-phosphopantetheinyl transferase: D0436_15105.
- Acyl-carrier protein => Pantetheine 4'-phosphate + Apo-[acyl-carrier protein]. Acyl-carrier protein + H2O <=> Pantetheine 4'-phosphate + Apo-[acyl-carrier protein] (R01623, EC 3.1.4.14). Catalysed by acyl carrier protein phosphodiesterase: D0436_08210.
- Pyruvate => (S)-2-Acetolactate. (S)-2-Acetolactate + CO2 <=> 2 Pyruvate (R00226, EC 2.2.1.6). Catalysed by acetolactate synthase I/II/III large subunit: D0436_02045, D0436_11985; acetolactate synthase I/III small subunit: ilvN (D0436_11990); acetolactate synthase II small subunit: ilvM (D0436_02050).
- (S)-2-Acetolactate => (R)-2,3-Dihydroxy-3-methylbutanoate. (R)-2,3-Dihydroxy-3-methylbutanoate + NADP+ <=> (S)-2-Acetolactate + NADPH + H+ (R04439, EC 1.1.1.86). Catalysed by ketol-acid reductoisomerase: ilvC (D0436_02035).
- (R)-2,3-Dihydroxy-3-methylbutanoate => 3-Methyl-2-oxobutanoic acid. (R)-2,3-Dihydroxy-3-methylbutanoate <=> 3-Methyl-2-oxobutanoic acid + H2O (R04441, EC 4.2.1.9). Catalysed by dihydroxy-acid dehydratase: ilvD (D0436_02055).
- Pantetheine => Pantetheine 4'-phosphate. ATP + Pantetheine <=> ADP + Pantetheine 4'-phosphate (R02971, EC 2.7.1.33). Catalysed by type I pantothenate kinase: coaA.
- N-((R)-Pantothenoyl)-L-cysteine => (R)-4'-Phosphopantothenoyl-L-cysteine. ATP + N-((R)-Pantothenoyl)-L-cysteine <=> ADP + (R)-4'-Phosphopantothenoyl-L-cysteine (R04391, EC 2.7.1.33). Catalysed by type I pantothenate kinase: coaA.

## Modules complete in this genome
- Valine/isoleucine biosynthesis, pyruvate => valine / 2-oxobutanoate => isoleucine (M00019)
- Coenzyme A biosynthesis, pantothenate => CoA (M00120)
